One subsystem of EMBL GEMs Exiguobacterium sibiricum 255 15, a genome-scale metabolic model of Exiguobacterium sibiricum 255 15: 12 reactions and 13 genes.
The model file names no subsystems; reactions are grouped by the subsystem or pathway that their identifiers have in BiGG, VMH, KEGG or MetaCyc, so a group may be only a fragment of its pathway.

reaction | equation | compartment | EC | gene rule | PMID
Glycerol-3-phosphate dehydrogenase (ubiquinone-8) | Glycerol 3-phosphate + Ubiquinone-8 → Dihydroxyacetone phosphate + Ubiquinol-8 | cytosol | - | WP_012369621.1 | -
Glycerol-3-phosphate dehydrogenase (menaquinone-8) | Glycerol 3-phosphate + Menaquinone 8 → Dihydroxyacetone phosphate + Menaquinol 8 | cytosol | - | WP_012369621.1 | -
Glucose dehydrogenase (ubiquinone-8 as acceptor) (periplasm) | Ubiquinone-8 [cytosol] + D-Glucose [periplasm] + H2O [periplasm] → Ubiquinol-8 [cytosol] + D-Gluconate [periplasm] + H+ [periplasm] | several | - | WP_012370869.1 | -
NADH dehydrogenase (menaquinone-8 & 0 protons) | H+ + Menaquinone 8 + NADH → Menaquinol 8 + NAD+ | cytosol | - | WP_012370457.1 or WP_012371621.1 | -
NADH dehydrogenase (ubiquinone-8 ) | H+ + NADH + Ubiquinone-8 → NAD+ + Ubiquinol-8 | cytosol | - | WP_012370457.1 | -
NADPH Quinone Reductase (Ubiquinone-8) | H+ + NADPH + Ubiquinone-8 → NADP+ + Ubiquinol-8 | cytosol | - | WP_012369432.1 | -
NADPH Quinone Reductase (Menaquinone-8) | H+ + Menaquinone 8 + NADPH → Menaquinol 8 + NADP+ | cytosol | - | WP_012371621.1 | -
QRr | H+ + NADPH + Ubiquinone → NADP+ + Ubiquinol | cytosol | - | WP_041261980.1 | -
Thioredoxin reductase (NADPH) | H+ + NADPH + Oxidized thioredoxin → NADP+ + Reduced thioredoxin | cytosol | 1.8.1.9 | WP_012369239.1 or WP_012370682.1 or WP_012371142.1 or WP_012371181.1 or WP_012371272.1 or WP_012371635.1 or WP_012371861.1 | -
Glycerol-3-phosphate dehydrogenase (demethylmenaquinone-8) | 2-Demethylmenaquinone 8 + Glycerol 3-phosphate → 2-Demethylmenaquinol 8 + Dihydroxyacetone phosphate | cytosol | 1.1.99.5 | WP_012369621.1 | -
Trimethylamine N-oxide reductase (demethylmenaquinol 8) | 2-Demethylmenaquinol 8 [cytosol] + H+ [extracellular space] + Trimethylamine N-oxide [extracellular space] → 2-Demethylmenaquinone 8 [cytosol] + H2O [extracellular space] + Trimethylamine [extracellular space] | several | - | - | -
NADH dehydrogenase (demethylmenaquinone-8 & 0 protons) | 2-Demethylmenaquinone 8 + H+ + NADH → 2-Demethylmenaquinol 8 + NAD+ | cytosol | - | WP_012370457.1 | -

Subsystem: Oxidative Phosphorylation